A KEGG organism pathway
Organism: Mariprofundus aestuarium (Prokaryotes > Bacteria > other Pseudomonadota > Mariprofundus)
Genes are placed on KEGG's reference pathway by orthology. The organism may not use every step.

## Reaction sequence 1
1. Chorismate <=> 4-Hydroxybenzoate. 4-Hydroxybenzoate + Pyruvate <=> Chorismate (R01302, EC 4.1.3.40). Catalysed by chorismate lyase: Ga0123461_0437.
2. 4-Hydroxybenzoate + all-trans-Polyprenyl diphosphate => 4-Hydroxy-3-polyprenylbenzoate. all-trans-Polyprenyl diphosphate + 4-Hydroxybenzoate <=> 4-Hydroxy-3-polyprenylbenzoate + Diphosphate (R05000, EC 2.5.1.39). Catalysed by 4-hydroxybenzoate polyprenyltransferase: Ga0123461_0438.
3. 4-Hydroxy-3-polyprenylbenzoate => 2-Polyprenylphenol. 2-Polyprenylphenol + CO2 <=> 4-Hydroxy-3-polyprenylbenzoate (R04985, EC 4.1.1.98). Catalysed by 4-hydroxy-3-polyprenylbenzoate decarboxylase: Ga0123461_0281; flavin prenyltransferase: Ga0123461_1069.
4. 2-Polyprenylphenol => 2-Polyprenyl-6-hydroxyphenol. 2-Polyprenylphenol + NADPH + H+ + Oxygen <=> 2-Polyprenyl-6-hydroxyphenol + NADP+ + H2O (R08768, EC 1.14.13.240). Catalysed by 2-polyprenylphenol 6-hydroxylase: Ga0123461_1001.
5. 2-Polyprenyl-6-hydroxyphenol => 2-Polyprenyl-6-methoxyphenol. 2-Polyprenyl-6-hydroxyphenol + S-Adenosyl-L-methionine <=> 2-Polyprenyl-6-methoxyphenol + S-Adenosyl-L-homocysteine (R08769, EC 2.1.1.222). Catalysed by 2-polyprenyl-6-hydroxyphenyl methylase / 3-demethylubiquinone-9 3-methyltransferase: Ga0123461_2144.
6. 2-Polyprenyl-6-methoxyphenol => 2-Methoxy-6-all-trans-polyprenyl-1,4-benzoquinol. 2-Polyprenyl-6-methoxyphenol + Oxygen <=> 2-Methoxy-6-all-trans-polyprenyl-1,4-benzoquinol + H2O (R12658, EC 1.14.13.-). Catalysed by 2-octaprenyl-6-methoxyphenol hydroxylase: Ga0123461_1000.
7. 2-Methoxy-6-all-trans-polyprenyl-1,4-benzoquinol => 5-Methoxy-2-methyl-3-(all-trans-polyprenyl)benzene-1,4-diol. S-Adenosyl-L-methionine + 2-Methoxy-6-all-trans-polyprenyl-1,4-benzoquinol <=> S-Adenosyl-L-homocysteine + 5-Methoxy-2-methyl-3-(all-trans-polyprenyl)benzene-1,4-diol (R09737, EC 2.1.1.201). Catalysed by demethylmenaquinone methyltransferase / 2-methoxy-6-polyprenyl-1,4-benzoquinol methylase: Ga0123461_2317.
8. 5-Methoxy-2-methyl-3-(all-trans-polyprenyl)benzene-1,4-diol => 3-Demethylubiquinol. 5-Methoxy-2-methyl-3-(all-trans-polyprenyl)benzene-1,4-diol + Reduced acceptor + Oxygen <=> 3-Demethylubiquinol + Acceptor + H2O (R12067, EC 1.14.99.60). Catalysed by 3-demethoxyubiquinol 3-hydroxylase: Ga0123461_1324.
9. 3-Demethylubiquinol => Ubiquinol. S-Adenosyl-L-methionine + 3-Demethylubiquinol <=> S-Adenosyl-L-homocysteine + Ubiquinol (R12657, EC 2.1.1.64). Catalysed by 2-polyprenyl-6-hydroxyphenyl methylase / 3-demethylubiquinone-9 3-methyltransferase: Ga0123461_2144.

## Further reactions
  Demethylmenaquinol => Menaquinol. Demethylmenaquinol + S-Adenosyl-L-methionine <=> Menaquinol + S-Adenosyl-L-homocysteine (R09736, EC 2.1.1.163). Catalysed by demethylmenaquinone methyltransferase / 2-methoxy-6-polyprenyl-1,4-benzoquinol methylase: Ga0123461_2317.
  Phylloquinone => Phylloquinol. Phylloquinone + NADH + H+ <=> Phylloquinol + NAD+ (R03816, EC 1.6.5.2). Catalysed by NAD(P)H dehydrogenase (quinone): Ga0123461_1664.
  Links 2-Polyprenyl-3-methyl-6-methoxy-1,4-benzoquinone and 2-Polyprenyl-3-methyl-5-hydroxy-6-methoxy-1,4-benzoquinone. 2-Polyprenyl-3-methyl-6-methoxy-1,4-benzoquinone + Reduced acceptor + Oxygen <=> 2-Polyprenyl-3-methyl-5-hydroxy-6-methoxy-1,4-benzoquinone + Acceptor + H2O (R08775, EC 1.14.13.-). Catalysed by 3-demethoxyubiquinol 3-hydroxylase: Ga0123461_1324.
  Menaquinone => Menaquinol. Menaquinone + H+ + NADH <=> Menaquinol + NAD+ (R02964, EC 1.6.5.2). Catalysed by NAD(P)H dehydrogenase (quinone): Ga0123461_1664.
  2-Polyprenyl-6-methoxyphenol + Oxygen <=> 2-Polyprenyl-6-methoxy-1,4-benzoquinone + H2O (R08773, EC 1.14.13.-). Catalysed by 2-octaprenyl-6-methoxyphenol hydroxylase: Ga0123461_1000.
  2-Polyprenyl-6-methoxy-1,4-benzoquinone + S-Adenosyl-L-methionine <=> 2-Polyprenyl-3-methyl-6-methoxy-1,4-benzoquinone + S-Adenosyl-L-homocysteine (R08774). Catalysed by demethylmenaquinone methyltransferase / 2-methoxy-6-polyprenyl-1,4-benzoquinol methylase: Ga0123461_2317.

Name of this pathway: Ubiquinone and other terpenoid-quinone biosynthesis - Mariprofundus aestuarium
KEGG pathway maes00130
Class: Metabolism > Metabolism of cofactors and vitamins

## Modules complete in this genome
  Ubiquinone biosynthesis, prokaryotes, chorismate (+ polyprenyl-PP) => ubiquinol (M00117)
